2609963.3 (emmamglass/ProbioticsAndWomensHealth): Benzoate degradation
Organism: Haemophilus seminalis
5 reactions and 5 genes.
The model file names no subsystems; reactions are grouped by the subsystem or pathway that their identifiers have in BiGG, VMH, KEGG or MetaCyc, so a group may be only a fragment of its pathway.
The model names genes by KEGG entries, such as hyf:DTO96_101387. These are probably homologs, not this organism's own genes.

reaction | equation | compartment | EC | gene rule | PMID
4-Carboxymuconolactone carboxy-lyase | 4-Carboxymuconolactone + H+ => 3-oxoadipate-enol-lactone + CO2 | cytosol | 4.1.1.44 | hyf:DTO96_101387 or ial:IALB_2812 | -
4-Carboxymethylbut-3-en-4-olide enol-lactonohydrolase | 3-oxoadipate-enol-lactone + H2O <=> 3-Oxoadipate + H+ | cytosol | 3.1.1.24 | nel:NELON_10010 | -
4-Hydroxy-4-Methyl-2-Oxoglutarate Pyruvate-Lyase (Pyruvate-Forming) | Parapyruvate <=> 2 Pyruvate | cytosol | 4.1.3.17 | nbr:O3I_034050 | -
4-Carboxy-4-Hydroxy-2-Oxoadipate Oxaloacetate-Lyase (Pyruvate-Forming) | 4-Carboxy-4-hydroxy-2-oxoadipate <=> Pyruvate + Oxaloacetate | cytosol | 4.1.3.17 | nbr:O3I_034050 | -
4-oxalocrotonate tautomerase | 2-Hydroxymuconate <=> 4-Oxalocrotonate | cytosol | 5.3.2.-, 5.3.2.6 | byi:BYI23_B008580 | -